EMBL GEMs Bacillus vietnamensis NBRC 101237: Starch and sucrose metabolism
Organism: Bacillus vietnamensis NBRC 101237
3 reactions and 3 genes.
The model file names no subsystems; reactions are grouped by the subsystem or pathway that their identifiers have in BiGG, VMH, KEGG or MetaCyc, so a group may be only a fragment of its pathway.

1. Beta-fructofuranosidase
   H2O + Alpha,alpha'-Trehalose 6-phosphate -> D-Fructose + D-Glucose 6-phosphate  (cytosol)
   Genes: WP_061810984.1

2. Maltose 6  phosphate glucosidase, EC 3.2.1.122
   H2O + Maltose 6'-phosphate -> D-Glucose 6-phosphate + D-Glucose  (cytosol)
   Genes: WP_061810984.1

3. Alpha glucosidase, EC 3.2.1.20
   H2O + Maltose -> 2 D-Glucose  (cytosol)
   Genes: BN987_RS03885 [WP_034757480_1] or WP_061810935.1